arsenic detoxification (yeast) in Pylaiella littoralis
Subsystem of 16bestgem Pylaiella littoralis, a genome-scale metabolic model of Pylaiella littoralis. It holds 3 reactions and 3 genes.

- arsenate + glutathione + a reduced glutaredoxin + 2 H+ -> arsenous acid + a [glutaredoxin]-glutathione disulfide + H2O in the cytosol. arsenate reductase (glutaredoxin), encoded by (P_littoralis_Contig326_50_2) or (P_littoralis_Contig42_166_2) or (P_littoralis_Contig8_62_1).
- arsenous acid + 3 glutathione -> arsenic triglutathione + 3 H2O in the cytosol. RXN-21019, no gene assigned.
- arsenous acid <-> arsenite + H+ in the cytosol. RXN-22315, no gene assigned.